Organism: Takifugu flavidus. Proteins placed by automatic annotation (unreviewed entries).

Other members. Genes: D4764_18G0008520 (A0A5C6NSH7)

Pathway: phosphatidylethanolamine biosynthesis (phospholipid metabolism) in Takifugu flavidus.
